One subsystem of EMBL GEMs Streptobacillus felis 131000547, a genome-scale metabolic model of Streptobacillus felis 131000547: 4 reactions and 4 genes.
The model file names no subsystems; reactions are grouped by the subsystem or pathway that their identifiers have in BiGG, VMH, KEGG or MetaCyc, so a group may be only a fragment of its pathway.

1. Aminopeptidase (pro-gly)
   H2O + L-Prolinylglycine -> Glycine + L-Proline  (cytosol)
   Genes: WP_067321412.1 or WP_067323257.1

2. Ornithine carbamoyltransferase, EC 2.1.3.3
   Carbamoyl phosphate + Ornithine <-> L-Citrulline + H+ + Phosphate  (cytosol)
   Genes: WP_067320634.1

3. Succinate-semialdehyde dehydrogenase (NAD), EC 1.2.1.24
   H2O + Nicotinamide adenine dinucleotide + Succinic semialdehyde -> 2 H+ + Nicotinamide adenine dinucleotide - reduced + Succinate  (cytosol)
   Genes: WP_082762597.1

4. Succinate-semialdehyde dehydrogenase (NADP), EC 1.2.1.79
   H2O + Nicotinamide adenine dinucleotide phosphate + Succinic semialdehyde -> 2 H+ + Nicotinamide adenine dinucleotide phosphate - reduced + Succinate  (cytosol)
   Genes: WP_082762597.1

Genes: WP_067321412.1, WP_067323257.1, WP_067320634.1, WP_082762597.1

Subsystem: Arginine and proline metabolism